Organism: Mus musculus (translated from human by orthology)
Evidence: text mining, prediction, high-throughput screens or automatic expansion of pathway diagrams; not curated as such by hand

Text-mined or predicted regulation:
Transcription factors without a cited paper, each regulates transcription of [this gene product]: E2f4, Fos, Hnf4a [PAZAR, DoRothEA confidence D]; Elf1, Gabpa, Usf1, Yy1 [ENCODE-proximal]

Target: Pced1a
Identifier: Q6P1Z5
Protein name: PC-esterase domain-containing protein 1A